Valine, leucine, and isoleucine metabolism in Algicola sagamiensis DSM 14643
Subsystem of EMBL GEMs Algicola sagamiensis DSM 14643, a genome-scale metabolic model of Algicola sagamiensis DSM 14643. It holds 20 reactions and 17 genes.
The model file names no subsystems; reactions are grouped by the subsystem or pathway that their identifiers have in BiGG, VMH, KEGG or MetaCyc, so a group may be only a fragment of its pathway.

- H2O + (S)-3-Hydroxyisobutyryl-CoA -> CoA + H+ + 3-Hydroxy-2-methylpropanoate in the cytosol. 3-hydroxyisobutyryl-CoA hydrolase (EC 3.1.2.4), encoded by WP_018692067.1.
- NAD+ + 3-Hydroxy-2-methylpropanoate -> H+ + NADH + (S)-Methylmalonate semialdehyde in the cytosol. 3-hydroxyisobutyrate dehydrogenase (EC 1.1.1.35), encoded by WP_018690651.1.
- H+ + 2 Pyruvate -> (S)-2-Acetolactate + CO2 in the cytosol. Acetolactate synthase (EC 2.2.1.6), encoded by WP_018694469.1 and WP_018694470.1.
- (R)-2,3-Dihydroxy-3-methylbutanoate + NADP+ <-> (S)-2-Acetolactate + H+ + NADPH in the cytosol. Ketol-acid reductoisomerase (2,3-dihydroxy-3-methylbutanoate) (EC 1.1.1.86), encoded by WP_026318123.1.
- O2 + 2 Isobutyryl-CoA -> 2 H2O + 2 2-Methylprop-2-enoyl-CoA in the cytosol. Acyl CoA dehydrogenase  isobutyryl CoA (EC 1.3.99.2), encoded by WP_026317627.1.
- (R)-2,3-Dihydroxy-3-methylbutanoate -> 3-Methyl-2-oxobutanoate + H2O in the cytosol. Dihydroxy-acid dehydratase (2,3-dihydroxy-3-methylbutanoate) (EC 4.2.1.9), encoded by WP_018692770.1 or WP_026318124.1.
- 3-Methyl-2-oxobutanoate + Acetyl-CoA + H2O -> 3-Carboxy-3-hydroxy-4-methylpentanoate + CoA + H+ in the cytosol. 2-isopropylmalate synthase (EC 2.3.3.13), encoded by WP_026317754.1.
- 2-Isopropylmaleate + H2O <-> 3-Carboxy-3-hydroxy-4-methylpentanoate in the cytosol. 2-isopropylmalate hydratase (EC 4.2.1.33), encoded by WP_018691461.1 and WP_018691462.1.
- H2O + NAD+ + L-Valine <-> 3-Methyl-2-oxobutanoate + H+ + NADH + Ammonium in the cytosol. Valine dehydrogenase (EC 1.4.1.23, 1.4.1.9), encoded by WP_018691821.1.
- 2-Oxoglutarate + L-Valine <-> 3-Methyl-2-oxobutanoate + L-Glutamate in the cytosol. Valine transaminase (EC 2.6.1.6), encoded by WP_018694471.1.
- 2-Oxoglutarate + L-Isoleucine <-> (S)-3-Methyl-2-oxopentanoate + L-Glutamate in the cytosol. Isoleucine transaminase (EC 2.6.1.42), encoded by WP_018694471.1.
- 4-Methyl-2-oxopentanoate + L-Glutamate -> 2-Oxoglutarate + L-Leucine in the cytosol. Leucine transaminase (irreversible) (EC 2.6.1.67), encoded by WP_018694471.1.
- H2O + L-Leucine + NAD+ <-> 4-Methyl-2-oxopentanoate + H+ + NADH + Ammonium in the cytosol. L leucine dehydrogenase (EC 1.4.1.9), encoded by WP_018691821.1.
- 3-Carboxy-2-hydroxy-4-methylpentanoate + NAD+ -> 3-Carboxy-4-methyl-2-oxopentanoate + H+ + NADH in the cytosol. 3-isopropylmalate dehydrogenase (EC 1.1.1.85), encoded by WP_018691463.1.
- 3-Carboxy-4-methyl-2-oxopentanoate + H+ -> 4-Methyl-2-oxopentanoate + CO2 in the cytosol. 2-Oxo-4-methyl-3-carboxypentanoate decarboxylation (EC 1.1.1.85), encoded by WP_018691463.1 (can also be spontaneous).
- 3-Carboxy-2-hydroxy-4-methylpentanoate <-> 2-Isopropylmaleate + H2O in the cytosol. 3-isopropylmalate dehydratase (EC 4.2.1.33), encoded by WP_018691461.1 and WP_018691462.1.
- L-Threonine -> 2-Oxobutanoate + Ammonium in the cytosol. L-threonine deaminase (EC 4.3.1.19), encoded by WP_018691277.1 or WP_018694473.1 or WP_026317882.1.
- 2-Oxobutanoate + H+ + Pyruvate -> (S)-2-Aceto-2-hydroxybutanoate + CO2 in the cytosol. 2-aceto-2-hydroxybutanoate synthase (EC 2.2.1.6), encoded by WP_018694469.1 and WP_018694470.1.
- (S)-2-Aceto-2-hydroxybutanoate + H+ + NADPH <-> (R)-2,3-Dihydroxy-3-methylpentanoate + NADP+ in the cytosol. Ketol-acid reductoisomerase (2-Acetolactate) (EC 1.1.1.86), encoded by WP_026318123.1.
- (R)-2,3-Dihydroxy-3-methylpentanoate -> (S)-3-Methyl-2-oxopentanoate + H2O in the cytosol. Dihydroxy-acid dehydratase (2,3-dihydroxy-3-methylpentanoate) (EC 4.2.1.9), encoded by WP_018692770.1 or WP_026318124.1.